L-kynurenine degradation in Ramlibacter lithotrophicus

Class: Amino-acid degradation. Proteins placed by automatic annotation (unreviewed entries).

Sub-pathway: L-alanine and anthranilate from L-kynurenine
Step 1 of 1: kynureninase (EC 3.7.1.3). Genes: kynU (RAMLITH_16310, A0A7X6DHS3)
  3-hydroxy-L-kynurenine + H2O = 3-hydroxyanthranilate + L-alanine + H(+) [RHEA:25143]
  L-kynurenine + H2O = anthranilate + L-alanine + H(+) [RHEA:16813]
